# Protein homeostasis > ubiquitin-proteasome system > 26S proteasome > 20S core particle > beta-type components > component beta type-5

Organism: Trochodendron aralioides
Source: MapMan bin assignment (PLAZA 5.0)

Genes assigned to this bin (1):
- TAR629G2699

Identifier: 19.2.5.1.2.5
Parent bin: Protein homeostasis > ubiquitin-proteasome system > 26S proteasome > 20S core particle > beta-type components
